MapMan bin: Phytohormone action > jasmonic acid > biosynthesis > 13-lipoxygenase (LOX)
Species: Punica granatum
Database: MapMan bin assignment (PLAZA 5.0)
Identifier: 11.7.1.2
Parent bin: Phytohormone action > jasmonic acid > biosynthesis

Genes assigned to this bin (5):
- PGR102G0779
- PGR119G0213
- PGR119G2205
- PGR119G2039
- PGR119G1110
